AGORA2 Fusicatenibacter saccharivorans ERR1022307: Valine, leucine, and isoleucine metabolism
Organism: Fusicatenibacter saccharivorans ERR1022307
19 reactions and 14 genes.

1. (R)-2,3-Dihydroxy-3-methylpentanoate:NADP+ oxidoreductase (23DHMPO), EC 1.1.1.86
   (R)-2,3-Dihydroxy-3-methylpentanoate + NADP+ <-> (R)-3-Hydroxy-3-methyl-2-oxopentanoate + H+ + NADPH  (cytosol)
   Genes: ERR1022307.contigs.RAST.CDS.2363

2. (S)-2-Aceto-2-hydroxybutanoate isomerase (2AHBUTI), EC 1.1.1.86, 5.4.99.3
   (S)-2-Aceto-2-hydroxybutanoate <-> (R)-3-Hydroxy-3-methyl-2-oxopentanoate  (cytosol)
   Genes: ERR1022307.contigs.RAST.CDS.2363

3. dihydroxy-acid dehydratase (2,3-dihydroxy-3-methylbutanoate) (DHAD1), EC 4.2.1.9
   (R)-2,3-Dihydroxy-3-methylbutanoate -> 3-methyl-2-oxobutanoate + H2O  (cytosol)
   Genes: ERR1022307.contigs.RAST.CDS.680 or ERR1022307.contigs.RAST.CDS.2850

4. 3-methyl-2-oxobutanoate synthase (3MOBS), EC 2.3.3.13, 4.1.3.12
   3-Carboxy-3-hydroxy-4-methylpentanoate + CoA + H+ <-> 3-methyl-2-oxobutanoate + Acetyl-CoA + H2O  (cytosol)
   Genes: ERR1022307.contigs.RAST.CDS.2368

5. Valine Transaminase (VALTA), EC 2.6.1.42, 2.6.1.6
   2-Oxoglutarate + L-valine <-> 3-methyl-2-oxobutanoate + L-glutamate  (cytosol)
   Genes: ERR1022307.contigs.RAST.CDS.2288

6. Isoleucine Transaminase (ILETA), EC 2.6.1.42
   2-Oxoglutarate + L-isoleucine <-> 3-methyl-2-oxopentanoate + L-glutamate  (cytosol)
   Genes: ERR1022307.contigs.RAST.CDS.2288

7. 2-oxoisovalerate dehydrogenase (acylating; 3-methyl-2-oxopentanoate) (OIVD3), EC 1.2.1.25
   3-methyl-2-oxopentanoate + CoA + NAD+ -> 2-methylbutanoyl-CoA(4-) + CO2 + NADH  (cytosol)

8. Leucine Transaminase (LEUTA), EC 2.6.1.42, 2.6.1.6, 2.6.1.67
   2-Oxoglutarate + L-leucine <-> 4-methyl-2-oxopentanoate + L-glutamate  (cytosol)
   Genes: ERR1022307.contigs.RAST.CDS.2288

9. 2-oxoisovalerate dehydrogenase (acylating; 4-methyl-2-oxopentaoate) (OIVD1r), EC 1.2.1.25
   4-methyl-2-oxopentanoate + CoA + NAD+ <-> CO2 + Isovaleryl-CoA + NADH  (cytosol)

10. Dihydroxy-acid dehydratase (2,3-dihydroxy-3-methylpentanoate) (DHAD2), EC 4.2.1.9
   (R)-2,3-Dihydroxy-3-methylpentanoate -> 3-methyl-2-oxopentanoate + H2O  (cytosol)
   Genes: ERR1022307.contigs.RAST.CDS.2850 or ERR1022307.contigs.RAST.CDS.680

11. 3-isopropylmalate dehydrogenase (EC 1.1.1.85) (IPMDr)
   3-Carboxy-2-hydroxy-4-methylpentanoate + NAD+ <-> 3-Carboxy-4-methyl-2-oxopentanoate + H+ + NADH  (cytosol)
   Genes: ERR1022307.contigs.RAST.CDS.679

12. 3-isopropylmalate dehydratase (IPPMIa), EC 4.2.1.33
   3-Carboxy-2-hydroxy-4-methylpentanoate <-> 2-Isopropylmaleate + H2O  (cytosol)
   Genes: (ERR1022307.contigs.RAST.CDS.2012 or ERR1022307.contigs.RAST.CDS.2010) or (ERR1022307.contigs.RAST.CDS.2009 or ERR1022307.contigs.RAST.CDS.2011) or ((ERR1022307.contigs.RAST.CDS.2012 or ERR1022307.contigs.RAST.CDS.2010) and (ERR1022307.contigs.RAST.CDS.2009 or ERR1022307.contigs.RAST.CDS.2011))

13. 2-isopropylmalate hydratase (IPPMIb), EC 4.2.1.33
   2-Isopropylmaleate + H2O <-> 3-Carboxy-3-hydroxy-4-methylpentanoate  (cytosol)
   Genes: (ERR1022307.contigs.RAST.CDS.2012 or ERR1022307.contigs.RAST.CDS.2010) or (ERR1022307.contigs.RAST.CDS.2011 or ERR1022307.contigs.RAST.CDS.2009) or ((ERR1022307.contigs.RAST.CDS.2011 or ERR1022307.contigs.RAST.CDS.2009) and (ERR1022307.contigs.RAST.CDS.2012 or ERR1022307.contigs.RAST.CDS.2010))

14. ketol-acid reductoisomerase (2,3-dihydroxy-3-methylbutanoate) (KARA1), EC 1.1.1.86
   (R)-2,3-Dihydroxy-3-methylbutanoate + NADP+ <-> (S)-2-Acetolactate + H+ + NADPH  (cytosol)
   Genes: ERR1022307.contigs.RAST.CDS.2363

15. 2-Acetolactate pyruvate-lyase (carboxylating) (ACLS_b), EC 2.2.1.6
   (S)-2-Acetolactate + Thiamine diphosphate <-> Hydroxy ethyl Thiamin diphosphate + Pyruvate  (cytosol)
   Genes: (ERR1022307.contigs.RAST.CDS.2897 or ERR1022307.contigs.RAST.CDS.681) and (ERR1022307.contigs.RAST.CDS.2362 or ERR1022307.contigs.RAST.CDS.2898)

16. (S)-2-Aceto-2-hydroxybutanoate pyruvate-lyase (carboxylating) (ACHBPL), EC 2.2.1.6
   2-Oxobutanoate + Hydroxy ethyl Thiamin diphosphate <-> (S)-2-Aceto-2-hydroxybutanoate + Thiamine diphosphate  (cytosol)
   Genes: (ERR1022307.contigs.RAST.CDS.2362 or ERR1022307.contigs.RAST.CDS.2898) and (ERR1022307.contigs.RAST.CDS.2897 or ERR1022307.contigs.RAST.CDS.681)

17. pyruvatethiamin diphosphate acetaldehydetransferase (ACLS_a), EC 2.2.1.6
   H+ + Pyruvate + Thiamine diphosphate -> CO2 + Hydroxy ethyl Thiamin diphosphate  (cytosol)
   Genes: (ERR1022307.contigs.RAST.CDS.681 or ERR1022307.contigs.RAST.CDS.2897) and (ERR1022307.contigs.RAST.CDS.2362 or ERR1022307.contigs.RAST.CDS.2898)

18. (S)-2-Acetolactate isomerase (ALACI), EC 5.4.99.3, 1.1.1.86
   (S)-2-Acetolactate <-> 2-Oxo-3-hydroxyisovalerate  (cytosol)
   Genes: ERR1022307.contigs.RAST.CDS.2363

19. ketol-acid reductoisomerase (2,3-dihydroxy-3-methylbutanoate) (KARA3), EC 1.1.1.86
   (R)-2,3-Dihydroxy-3-methylbutanoate + NADP+ <-> 2-Oxo-3-hydroxyisovalerate + H+ + NADPH  (cytosol)
   Genes: ERR1022307.contigs.RAST.CDS.2363

Genes: ERR1022307.contigs.RAST.CDS.2363, ERR1022307.contigs.RAST.CDS.2368, ERR1022307.contigs.RAST.CDS.2362, ERR1022307.contigs.RAST.CDS.2898, ERR1022307.contigs.RAST.CDS.2897, ERR1022307.contigs.RAST.CDS.681, ERR1022307.contigs.RAST.CDS.680, ERR1022307.contigs.RAST.CDS.2850, ERR1022307.contigs.RAST.CDS.2288, ERR1022307.contigs.RAST.CDS.679, ERR1022307.contigs.RAST.CDS.2012, ERR1022307.contigs.RAST.CDS.2010, ERR1022307.contigs.RAST.CDS.2009, ERR1022307.contigs.RAST.CDS.2011